Oxidative phosphorylation - Steroidobacter denitrificans
KEGG pathway sdf00190
Organism: Steroidobacter denitrificans (Prokaryotes > Bacteria > other Gammaproteobacteria > Steroidobacter)
Derived from the reference map by orthology, which does not show that the pathway is active here.
Class: Metabolism > Energy metabolism

Reactions
  Succinate + Quinone => Fumarate + Hydroquinone. Quinone + Succinate <=> Hydroquinone + Fumarate (R02164, EC 1.3.5.1). Catalysed by succinate dehydrogenase flavoprotein subunit: ACG33_09425; succinate dehydrogenase iron-sulfur subunit: ACG33_09420; succinate dehydrogenase cytochrome b subunit: ACG33_09435; succinate dehydrogenase membrane anchor subunit: ACG33_09430.
  Ubiquinone + NADH + H+ => Ubiquinol + NAD+. Ubiquinone + NADH + H+ + 4 H+ <=> Ubiquinol + NAD+ + 4 H+ (R11945, EC 7.1.1.2). Catalysed by NADH-quinone oxidoreductase subunit A: ACG33_06875; NADH-quinone oxidoreductase subunit B: ACG33_06880; NADH-quinone oxidoreductase subunit C: ACG33_06885; NADH-quinone oxidoreductase subunit D: ACG33_06890; NADH-quinone oxidoreductase subunit E: ACG33_06895; NADH-quinone oxidoreductase subunit F: ACG33_06900; NADH-quinone oxidoreductase subunit G: ACG33_06905; NADH-quinone oxidoreductase subunit H: ACG33_06910; NADH-quinone oxidoreductase subunit I: ACG33_06915; NADH-quinone oxidoreductase subunit J: ACG33_06920; NADH-quinone oxidoreductase subunit K: ACG33_06925; NADH-quinone oxidoreductase subunit L: ACG33_06930; NADH-quinone oxidoreductase subunit M: ACG33_06935; NADH-quinone oxidoreductase subunit N: ACG33_06940.

Other genes on the map
  ACG33_03195: ubiquinol-cytochrome c reductase iron-sulfur subunit [K00411; EC 7.1.1.8]
  ACG33_03200: cytochrome B [K00412]
  ACG33_03205: hypothetical protein [K00413]
  ACG33_11650: protoheme IX farnesyltransferase [K02257; EC 2.5.1.141]
  ACG33_15335: cytochrome c oxidase subunit III [K02276; EC 7.1.1.9]
  ACG33_11630: cytochrome C oxidase subunit I [K02274; EC 7.1.1.9]
  ACG33_11655: cytochrome oxidase subunit I [K02274; EC 7.1.1.9]
  ACG33_11715: hypothetical protein [K02274; EC 7.1.1.9]
  ACG33_15325: cytochrome oxidase subunit I [K02274; EC 7.1.1.9]
  ACG33_11660: cytochrome C oxidase subunit II [K02275; EC 7.1.1.9]
  ACG33_11705: cytochrome C [K02275; EC 7.1.1.9]
  ACG33_15320: cytochrome c oxidase subunit II [K02275; EC 7.1.1.9]
  ACG33_15330: cytochrome C oxidase assembly protein [K02258]
  ACG33_15355: hypothetical protein [K02259; EC 1.17.99.9]
  ACG33_02490: cbb3-type cytochrome c oxidase subunit I [K00404; EC 7.1.1.9]
  ACG33_02495: cbb3-type cytochrome c oxidase subunit II [K00405]
  ACG33_02500: cbb3-type cytochrome c oxidase component FixQ [K00407]
  ACG33_02505: cbb3-type cytochrome c oxidase subunit III [K00406]
  ACG33_13015: ATP F0F1 synthase subunit alpha [K02111; EC 7.1.2.2, 7.2.2.1]
  ACG33_15220: ATP F0F1 synthase subunit alpha [K02111; EC 7.1.2.2, 7.2.2.1]
  ACG33_12980: ATP F0F1 synthase subunit beta [K02112; EC 7.1.2.2, 7.2.2.1]
  ACG33_15210: ATP synthase F0F1 subunit beta [K02112; EC 7.1.2.2, 7.2.2.1]
  ACG33_13020: ATPase [K02115]
  ACG33_15215: ATP F0F1 synthase subunit gamma [K02115]
  ACG33_15225: hypothetical protein [K02113]
  ACG33_12985: ATPase [K02114]
  ACG33_15205: ATP synthase F0F1 subunit epsilon [K02114]
  ACG33_13000: ATP synthase F0F1 subunit A [K02108]
  ACG33_15240: ATP synthase F0F1 subunit A [K02108]
  ACG33_13010: ATP synthase subunit B [K02109]
  ACG33_15230: hypothetical protein [K02109]
  ACG33_13005: ATP synthase F0F1 subunit C [K02110]
  ACG33_15235: ATP synthase F0F1 subunit C [K02110]
  ACG33_03285: polyphosphate kinase [K00937; EC 2.7.4.1]

Modules complete in this genome
  Cytochrome c oxidase, cbb3-type (M00156)
  NADH:quinone oxidoreductase, prokaryotes (M00144)
  Succinate dehydrogenase, prokaryotes (M00149)
  Cytochrome bc1 complex respiratory unit (M00151)
  Cytochrome c oxidase, prokaryotes (M00155)
  F-type ATPase, prokaryotes and chloroplasts (M00157)
